# Lipid metabolism > fatty acid biosynthesis > endoplasmic reticulum-localized fatty acid elongase (FAE) system > fatty acid elongation complex > 3-hydroxyacyl-CoA dehydratase (HCD)

Organism: Allium sativum
Source: MapMan bin assignment (PLAZA 5.0)

Genes assigned to this bin (1):
- Asa5G02699

Identifier: 5.1.6.1.2
Parent bin: Lipid metabolism > fatty acid biosynthesis > endoplasmic reticulum-localized fatty acid elongase (FAE) system > fatty acid elongation complex
